MLS syndrome
Mus musculus, Rat Genome Database disease ontology annotations

A syndrome characterized by linear skin defects and various other congenital anomalies. The classical diagnosis consisted of unilateral or bilateral microphthalmia and/or anophthalmia and linear skin defects but patients with a molecular diagnosis of MLS syndrome may not display eye abnormalities.

Identifier: DOID:0111875
Synonyms: linear skin defects with multiple congenital anomalies; microphthalmia with linear skin defects; microphthalmia with linear skin defects syndrome; MLS
Parent terms: is a physical disorder; is a syndrome; is a Skin Abnormalities; is a Multiple Abnormalities
Child terms with annotated genes: linear skin defects with multiple congenital anomalies 1 (3); linear skin defects with multiple congenital anomalies 3 (1); linear skin defects with multiple congenital anomalies 2 (1)
Evidence codes: ISO sequence orthology

Genes annotated directly (1):
- Ndufb11 (NADH:ubiquinone oxidoreductase subunit B11): ISO from ClinVar PMID:25741868

Further genes annotated to more specific terms (2):
Cox7b, Hccs
